Pathway: N-Glycan biosynthesis - Sphaerodactylus townsendi (Townsend's least gecko)
KEGG pathway stow00510
Organism: Sphaerodactylus townsendi (Townsend's least gecko) (Eukaryotes > Animals > Reptiles > Squamata)
The steps and any description are KEGG's general ones. This genome's genes are matched to them by orthology.
Class: Metabolism > Glycan biosynthesis and metabolism

N-glycans or asparagine-linked glycans are major constituents of glycoproteins in eukaryotes. N-glycans are covalently attached to asparagine with the consensus sequence of Asn-X-Ser/Thr by an N-glycosidic bond, GlcNAc b1- Asn. Biosynthesis of N-glycans begins on the cytoplasmic face of the ER membrane with the transferase reaction of UDP-GlcNAc and the lipid-like precursor P-Dol (dolichol phosphate) to generate GlcNAc a1- PP-Dol. After sequential addition of monosaccharides by ALG glycosyltransferases, the N-glycan precursor is attached by the OST (oligosaccharyltransferase) complex to the polypeptide chain that is being synthesized and translocated through the ER membrane. The protein-bound N-glycan precursor is subsequently trimmed, extended, and modified in the ER and Golgi by a complex series of reactions catalyzed by membrane-bound glycosidases and glycosyltransferases. N-glycans thus synthesized are classified into three types: high-mannose type, complex type, and hybrid type. Defects in N-glycan biosynthesis lead to a variety of human diseases known as congenital disorders of glycosylation.

## N-glycan biosynthesis, complex type (module M00075, complete in this genome)
1. (GlcNAc)3 (Man)5 (Asn)1 => (GlcNAc)3 (Man)3 (Asn)1. G00013 + 2 H2O <=> G00014 + 2 alpha-D-Mannose (R05984, EC 3.2.1.114). Catalysed by alpha-mannosidase II: MAN2A2 (125424513), MAN2A1 (125436400).
2. (GlcNAc)3 (Man)3 (Asn)1 => (GlcNAc)4 (Man)3 (Asn)1. UDP-N-acetyl-D-glucosamine + G00014 <=> UDP + G00015 (R05985, EC 2.4.1.143). Catalysed by alpha-1,6-mannosyl-glycoprotein beta-1,2-N-acetylglucosaminyltransferase: MGAT2 (125427109).
3. (GlcNAc)4 (Man)3 (Asn)1 => (GlcNAc)5 (Man)3 (Asn)1. UDP-N-acetyl-D-glucosamine + G00015 <=> UDP + G00019 (R05986, EC 2.4.1.144). Catalysed by beta-1,4-mannosyl-glycoprotein beta-1,4-N-acetylglucosaminyltransferase: MGAT3 (125435792).
4. From the product of step 2: (GlcNAc)4 (Man)3 (Asn)1 => (GlcNAc)5 (Man)3 (Asn)1. UDP-N-acetyl-D-glucosamine + G00015 <=> UDP + G00020 (R05987, EC 2.4.1.145). Catalysed by alpha-1,3-mannosylglycoprotein beta-1,4-N-acetylglucosaminyltransferase A/B: MGAT4D (125439807), MGAT4B (125429070), MGAT4A (125432201).
5. (GlcNAc)5 (Man)3 (Asn)1 => (GlcNAc)6 (Man)3 (Asn)1. UDP-N-acetyl-D-glucosamine + G00020 <=> UDP + G00021 (R05991, EC 2.4.1.155). Catalysed by alpha-1,3(6)-mannosylglycoprotein beta-1,6-N-acetyl-glucosaminyltransferase: MGAT5 (125425751); mannosyl alpha-1,6-glycoprotein beta-1,6-N-acetyl-glucosaminyltransferase, isozyme B: MGAT5B (125429611).
6. (GlcNAc)6 (Man)3 (Asn)1 => (GlcNAc)7 (Man)3 (Asn)1. UDP-N-acetyl-D-glucosamine + G00021 <=> UDP + G00022 (R05992, EC 2.4.1.201). Catalysed by alpha-1,3-mannosylglycoprotein beta-1,4-N-acetylglucosaminyltransferase C: MGAT4C (125434718), 125432431.
7. From the product of step 2: (GlcNAc)4 (Man)3 (Asn)1 => Core fucose. GDP-L-fucose + G00015 <=> GDP + Core fucose (R05988, EC 2.4.1.68). Catalysed by glycoprotein 6-alpha-L-fucosyltransferase: FUT8 (125426171).
8. Core fucose => (Gal)2 (GlcNAc)4 (LFuc)1 (Man)3 (Asn)1. 2 UDP-D-galactose + Core fucose <=> 2 UDP + G00017 (R05989, EC 2.4.1.38). Catalysed by beta-1,4-galactosyltransferase 1: B4GALT1 (125436666); beta-1,4-galactosyltransferase 2: B4GALT2 (125432472); beta-1,4-galactosyltransferase 3: B4GALT3 (125441187), 125435689, 125430631.
9. (Gal)2 (GlcNAc)4 (LFuc)1 (Man)3 (Asn)1 => DS 3. 2 CMP-N-acetylneuraminate + G00017 <=> 2 CMP + DS 3 (R05990, EC 2.4.3.1). Catalysed by beta-galactoside alpha-2,6-sialyltransferase (sialyltransferase 1): ST6GAL1 (125437616), 125438026.

## N-glycan precursor trimming (module M00073, complete in this genome)
1. (Glc)3 (GlcNAc)2 (Man)9 (Asn)1 => (Glc)2 (GlcNAc)2 (Man)9 (Asn)1. H2O + G00009 <=> beta-D-Glucose + G00171 (R05979, EC 3.2.1.106). Catalysed by mannosyl-oligosaccharide glucosidase: MOGS (125440413).
2. (Glc)2 (GlcNAc)2 (Man)9 (Asn)1 => (Glc)1 (GlcNAc)2 (Man)9 (Asn)1. H2O + G00171 <=> D-Glucose + G00010 (R05980, EC 3.2.1.207). Catalysed by mannosyl-oligosaccharide alpha-1,3-glucosidase: GANAB (125436872).
3. (Glc)1 (GlcNAc)2 (Man)9 (Asn)1 => (GlcNAc)2 (Man)9 (Asn)1. H2O + G00010 <=> D-Glucose + G00011 (R05981, EC 3.2.1.207). Catalysed by mannosyl-oligosaccharide alpha-1,3-glucosidase: GANAB.
4. (GlcNAc)2 (Man)9 (Asn)1 => (GlcNAc)2 (Man)8 (Asn)1. H2O + G00011 <=> D-Mannose + G10694 (R06722, EC 3.2.1.209). Catalysed by endoplasmic reticulum Man9GlcNAc2 1,2-alpha-mannosidase: MAN1B1 (125441874).
5. (GlcNAc)2 (Man)8 (Asn)1 => (GlcNAc)2 (Man)5 (Asn)1. G10694 + 3 H2O <=> G00012 + 3 D-Mannose (R12479, EC 3.2.1.113). Catalysed by mannosyl-oligosaccharide alpha-1,2-mannosidase: MAN1C1 (125434654), MAN1A1 (125430234), MAN1A2 (125425230).

## N-glycan precursor biosynthesis (module M00055, partly present)
1. Dolichyl phosphate => N-Acetyl-D-glucosaminyldiphosphodolichol. UDP-N-acetyl-alpha-D-glucosamine + Dolichyl phosphate <=> UMP + N-Acetyl-D-glucosaminyldiphosphodolichol (R05969, EC 2.7.8.15). Catalysed by UDP-N-acetylglucosamine--dolichyl-phosphate N-acetylglucosaminephosphotransferase: DPAGT1 (125441625).
2. N-Acetyl-D-glucosaminyldiphosphodolichol => N,N'-Chitobiosyldiphosphodolichol. UDP-N-acetyl-D-glucosamine + N-Acetyl-D-glucosaminyldiphosphodolichol <=> UDP + N,N'-Chitobiosyldiphosphodolichol (R05970, EC 2.4.1.141). Catalysed by beta-1,4-N-acetylglucosaminyltransferase: ALG14 (125432891).
3. N,N'-Chitobiosyldiphosphodolichol => (GlcNAc)2 (Man)1 (PP-Dol)1. GDP-D-mannose + N,N'-Chitobiosyldiphosphodolichol <=> GDP + G00003 (R05972, EC 2.4.1.142). Catalysed by beta-1,4-mannosyltransferase: ALG1 (125431794).
4. (GlcNAc)2 (Man)1 (PP-Dol)1 => (GlcNAc)2 (Man)2 (PP-Dol)1. Reaction R05973. No gene is listed for this step.
5. (GlcNAc)2 (Man)2 (PP-Dol)1 => (GlcNAc)2 (Man)3 (PP-Dol)1. Reaction R06238. No gene is listed for this step.
6. (GlcNAc)2 (Man)3 (PP-Dol)1 => (GlcNAc)2 (Man)4 (PP-Dol)1. G00005 + GDP-D-mannose <=> G10526 + GDP (R06127, EC 2.4.1.131). Catalysed by alpha-1,2-mannosyltransferase: ALG11 (125434288).
7. (GlcNAc)2 (Man)4 (PP-Dol)1 => (GlcNAc)2 (Man)5 (PP-Dol)1. G10526 + GDP-D-mannose <=> G00006 + GDP (R06128, EC 2.4.1.131). Catalysed by alpha-1,2-mannosyltransferase: ALG11.
8. (GlcNAc)2 (Man)5 (PP-Dol)1 => (GlcNAc)2 (Man)6 (PP-Dol)1. Reaction R06258. No gene is listed for this step.
9. (GlcNAc)2 (Man)6 (PP-Dol)1 => (GlcNAc)2 (Man)7 (PP-Dol)1. Dolichyl phosphate D-mannose + G10595 <=> Dolichyl phosphate + G10596 (R06259, EC 2.4.1.259). Catalysed by alpha-1,2-mannosyltransferase: ALG9 (125441888).
10. (GlcNAc)2 (Man)7 (PP-Dol)1 => (GlcNAc)2 (Man)8 (PP-Dol)1. Dolichyl phosphate D-mannose + G10596 <=> Dolichyl phosphate + G10597 (R06260, EC 2.4.1.260). Catalysed by alpha-1,6-mannosyltransferase: ALG12 (125434375).
11. (GlcNAc)2 (Man)8 (PP-Dol)1 => (GlcNAc)2 (Man)9 (PP-Dol)1. Dolichyl phosphate D-mannose + G10597 <=> Dolichyl phosphate + G00007 (R06261, EC 2.4.1.261). Catalysed by alpha-1,2-mannosyltransferase: ALG9.
12. From the substrate of step 1: Dolichyl phosphate => Dolichyl beta-D-glucosyl phosphate. UDP-glucose + Dolichyl phosphate <=> UDP + Dolichyl beta-D-glucosyl phosphate (R01005, EC 2.4.1.117). Catalysed by dolichyl-phosphate beta-glucosyltransferase: ALG5 (125436029).
13. Dolichyl beta-D-glucosyl phosphate + (GlcNAc)2 (Man)9 (PP-Dol)1 => (Glc)1 (GlcNAc)2 (Man)9 (PP-Dol)1. Dolichyl D-glucosyl phosphate + G00007 <=> Dolichyl phosphate + G10598 (R06262, EC 2.4.1.267). Catalysed by alpha-1,3-glucosyltransferase: ALG6 (125432629).
14. (Glc)1 (GlcNAc)2 (Man)9 (PP-Dol)1 => (Glc)2 (GlcNAc)2 (Man)9 (PP-Dol)1. Dolichyl D-glucosyl phosphate + G10598 <=> Dolichyl phosphate + G10599 (R06263, EC 2.4.1.265). Catalysed by alpha-1,3-glucosyltransferase: ALG8 (125431629).
15. (Glc)2 (GlcNAc)2 (Man)9 (PP-Dol)1 => (Glc)3 (GlcNAc)2 (Man)9 (PP-Dol)1. Dolichyl D-glucosyl phosphate + G10599 <=> Dolichyl phosphate + G00008 (R06264, EC 2.4.1.256). Catalysed by alpha-1,2-glucosyltransferase: ALG10 (125434893).

## Further reactions
(Glc)3 (GlcNAc)2 (Man)9 (PP-Dol)1 + Protein asparagine => Dolichyl diphosphate + (Glc)3 (GlcNAc)2 (Man)9 (Asn)1. Protein asparagine + G00008 <=> Dolichyl diphosphate + G00009 (R05976, EC 2.4.99.18). Catalysed by dolichyl-diphosphooligosaccharide---protein glycosyltransferase: STT3B (125440743), STT3A (125441925); dolichyl-diphosphooligosaccharide---protein glycosyltransferase subunit 1 (ribophorin I): RPN1 (125429023); dolichyl-diphosphooligosaccharide---protein glycosyltransferase subunit 2 (ribophorin II): RPN2 (125433235); dolichyl-diphosphooligosaccharide---protein glycosyltransferase subunit DAD1/OST2: DAD1 (125444602); dolichyl-diphosphooligosaccharide---protein glycosyltransferase subunit DDOST/WBP1: DDOST (125445698); dolichyl-diphosphooligosaccharide---protein glycosyltransferase subunit MAGT1/TUSC3: MAGT1 (125442982), TUSC3 (125439920); oligosaccharyltransferase complex subunit OSTC: OSTC (125440332); transmembrane protein 258: TMEM258 (125426021).
Dolichol => Dolichyl phosphate. CTP + Dolichol <=> CDP + Dolichyl phosphate (R01018, EC 2.7.1.108). Catalysed by dolichol kinase: DOLK (125441818).
GDP-mannose + Dolichyl phosphate => Dolichyl phosphate D-mannose. GDP-mannose + Dolichyl phosphate <=> GDP + Dolichyl phosphate D-mannose (R01009, EC 2.4.1.83). Catalysed by dolichol-phosphate mannosyltransferase: DPM1 (125432639); dolichol phosphate-mannose biosynthesis regulatory protein: DPM2 (125442290); dolichol-phosphate mannosyltransferase subunit 3: DPM3 (125425256).
(GlcNAc)2 (Man)5 (Asn)1 => (GlcNAc)3 (Man)5 (Asn)1. UDP-N-acetyl-D-glucosamine + G00012 <=> UDP + G00013 (R05983, EC 2.4.1.101). Catalysed by alpha-1,3-mannosyl-glycoprotein beta-1,2-N-acetylglucosaminyltransferase: MGAT1 (125430175).
Dolichyl diphosphate => Dolichyl phosphate. Dolichyl diphosphate + H2O <=> Dolichyl phosphate + Orthophosphate (R01004, EC 3.6.1.43). Catalysed by dolichyldiphosphatase: DOLPP1 (125441823).
Polyprenol => Dolichol. Dolichol + NADP+ <=> Polyprenol + NADPH + H+ (R12299, EC 1.3.1.94). Catalysed by 3-oxo-5-alpha-steroid 4-dehydrogenase 3 / polyprenol reductase: 125439607, SRD5A3 (125439612).
ditrans,polycis-Polyprenal => Dolichal. Dolichal + NADP+ <=> ditrans,polycis-Polyprenal + NADPH + H+ (R13444, EC 1.3.1.94). Catalysed by 3-oxo-5-alpha-steroid 4-dehydrogenase 3 / polyprenol reductase: 125439607, SRD5A3.

## Interactions and regulation (reference wiring, genes placed by orthology)
Key: -> activation, -| inhibition, => induced expression, =| repressed expression, --- binding, -+- dissociation, ..> indirect effect, -/- lost interaction, ... state change.
MAN1B1 is linked to MAN1C1/MAN1A1/MAN1A2 (relation type not given)
MAN1C1/MAN1A1/MAN1A2 is linked to MGAT1 (relation type not given)

## Other genes on the map
ST6GAL2 (125430673): beta-galactoside alpha-2,6-sialyltransferase 2 [K00779; EC 2.4.3.1]

## Compounds on the reference map, across all species
GDP-mannose; Dolichyl phosphate; Dolichol; Dolichyl diphosphate; Dolichyl beta-D-glucosyl phosphate; Protein asparagine; Dolichyl phosphate D-mannose; Polyprenol; N-Acetyl-D-glucosaminyldiphosphodolichol; N,N'-Chitobiosyldiphosphodolichol; (GlcNAc)2 (Man)1 (PP-Dol)1; (GlcNAc)2 (Man)2 (PP-Dol)1; (GlcNAc)2 (Man)3 (PP-Dol)1; (GlcNAc)2 (Man)5 (PP-Dol)1; (GlcNAc)2 (Man)9 (PP-Dol)1; (Glc)3 (GlcNAc)2 (Man)9 (PP-Dol)1; (Glc)3 (GlcNAc)2 (Man)9 (Asn)1; (Glc)1 (GlcNAc)2 (Man)9 (Asn)1; (GlcNAc)2 (Man)9 (Asn)1; (GlcNAc)2 (Man)5 (Asn)1; (GlcNAc)3 (Man)5 (Asn)1; (GlcNAc)3 (Man)3 (Asn)1; (GlcNAc)4 (Man)3 (Asn)1; Core fucose; (Gal)2 (GlcNAc)4 (LFuc)1 (Man)3 (Asn)1; DS 3; (GlcNAc)5 (Man)3 (Asn)1; (GlcNAc)5 (Man)3 (Asn)1; (GlcNAc)6 (Man)3 (Asn)1; (GlcNAc)7 (Man)3 (Asn)1; (Glc)2 (GlcNAc)2 (Man)9 (Asn)1; (GlcNAc)2 (Man)4 (PP-Dol)1; (GlcNAc)2 (Man)6 (PP-Dol)1; (GlcNAc)2 (Man)7 (PP-Dol)1; (GlcNAc)2 (Man)8 (PP-Dol)1; (Glc)1 (GlcNAc)2 (Man)9 (PP-Dol)1; (Glc)2 (GlcNAc)2 (Man)9 (PP-Dol)1; (GlcNAc)2 (Man)8 (Asn)1

## Modules complete in this genome
N-glycosylation by oligosaccharyltransferase (M00072)
N-glycan precursor trimming (M00073)
N-glycan biosynthesis, complex type (M00075)

## Related pathways
Fructose and mannose metabolism; Other glycan degradation; Various types of N-glycan biosynthesis; Mannose type O-glycan biosynthesis; Amino sugar and nucleotide sugar metabolism; Glycosaminoglycan biosynthesis - keratan sulfate; Glycosylphosphatidylinositol (GPI)-anchor biosynthesis; Terpenoid backbone biosynthesis
